Aliivibrio fischeri ES114

Carbohydrate-active enzymes of this genome, by CAZy family (locus or protein name [GenBank protein]).
Taxonomy ID: 312309
Lineage: cellular organisms; Bacteria; Pseudomonadati; Pseudomonadota; Gammaproteobacteria; Vibrionales; Vibrionaceae; Aliivibrio; Aliivibrio fischeri
Glycoside Hydrolases (GH) in 46 proteins; GlycosylTransferases (GT) in 38 proteins; Polysaccharide Lyases (PL) in 1 proteins; Carbohydrate Esterases (CE) in 4 proteins; Auxiliary Activitys (AA) in 2 proteins; Carbohydrate-Binding Modules (CBM) in 19 proteins

GH1 (1): VF0605 [AAW85100.1]
GH2 (2): VFA0106 [AAW87176.1]; VFA0347 [AAW87417.1]
GH3 (1): VFA0493 [AAW87563.1]
GH8 (1): endo-β-1,4-glucanase (VFA0882) [AAW87952.1]
GH9 (1): VF2144 [AAW86639.1]
GH13 (3): VF1132 [AAW85627.1]; VFA0731 [AAW87801.1]; VF_0017 [AAW84512.1]
GH13+CBM69 (1): VF2269 [AAW86764.1]
GH18+CBM5 (1): VF1598 [AAW86093.1]
GH19+CBM5+CBM5 (1): VF1390 [AAW85885.1]
GH20 (3): VF0037 [AAW84532.1]; VF2146 [AAW86641.1]; VFA1010 [AAW88080.1]
GH23 (9): VF0651 (probable fragment) [AAW85146.1]; VF1329 (LgtY) [AAW85824.1]; VF0419 (possible fragment) [AAW84914.1]; VF0558 (LgtA) [AAW85053.1]; VFA0984 [AAW88054.1]; VF1368 [AAW85863.1]; VFA0285 [AAW87355.1]; VFA0286 [AAW87356.1]; VF_0420 (MltC) [AAW84915.2]
GH23+CBM50+CBM50+CBM50 (1): VF1939 (LysM) [AAW86434.1]
GH36 (1): VFA0301 [AAW87371.1]
GH63 (2): VFA0338+VFA0337 [AAW87407.1]; VF_A0338 [AAW87408.2]
GH73 (2): VF1869 [AAW86364.1]; VF1097 [AAW85592.1]
GH77 (1): VFA0809 [AAW87879.1]
GH94 (1): VF2147 [AAW86642.1]
GH102 (1): VF0587 [AAW85082.1]
GH103 (1): VF1702 (LgtD;MltB;VF_1702) [AAW86197.1]
GH105 (1): VF_A0996 [AAW88066.1]
GH154 (1): VF_A0991 [AAW88061.1]
GHnc (4): VF1313 [AAW85808.1]; VF_0544 [AAW85039.1]; VF_1736 (YceG) [AAW86231.1]; VF_0746 (RlpA) [AAW85241.1]
GT2 (12): VF0174 [AAW84669.1]; VF0188 [AAW84683.1]; VFA0884 [AAW87954.1]; VF1399 [AAW85894.1]; VFA0466 (fragment) [AAW87536.1]; VF0851 [AAW85346.1]; VFA0478 [AAW87548.1]; VFA1036 [AAW88106.1]; VF0346 [AAW84841.1]; VF0175 [AAW84670.1]; VF0134 [AAW84629.1]; VF0187 [AAW84682.1]
GT4 (9): VFA1027 [AAW88097.1]; VFA1028 [AAW88098.1]; VF0149 [AAW84644.1]; VF0344 [AAW84839.1]; VFA1029 [AAW88099.1]; VF0194 [AAW84689.1]; VFA1035 [AAW88105.1]; VF0345 [AAW84840.1]; VF0133 [AAW84628.1]
GT5 (1): VFA0805 [AAW87875.1]
GT9 (2): VF0135 [AAW84630.1]; VF0139 [AAW84634.1]
GT19 (1): VF1949 [AAW86444.1]
GT28 (1): VF2201 [AAW86696.1]
GT30 (1): VF0138 [AAW84633.1]
GT35 (1): VFA0810 [AAW87880.1]
GT51 (2): VF2162 [AAW86657.1]; VF2298 [AAW86793.1]
GT119 (3): VF_2202 (FtsW) [AAW86697.1]; VF_0747 (MrdB) [AAW85242.1]; VF_A0483 [AAW87553.1]
GT121 (3): VF_0151 (WaaL) [AAW84646.1]; VF_A1031 (SypL) [AAW88101.1]; VF_0340 [AAW84835.1]
GTnc (2): VFA1033 [AAW88103.1]; VF_A1075 [AAW88145.1]
PL8 (1): VFA0994 [AAW88064.1]
CE9 (3): VFA0999 [AAW88069.1]; VF0807 [AAW85302.1]; VF0665 [AAW85160.1]
CE11 (1): VF2195 [AAW86690.1]
AA10+CBM5 (1): VFA0013 [AAW87083.1]
AA10+CBM73 (1): VFA0143 [AAW87213.1]
CBM5 (3): VFA0715 [AAW87785.1]; VF1330 [AAW85825.1]; VF1146 [AAW85641.1]
CBM5+CBM73+GH18 (1): VF0655 [AAW85150.1]
CBM5+CBM73+GH19 (1): VF1059 [AAW85554.1]
CBM5+GH18+CBM5 (1): VF0986 [AAW85481.1]
CBM34+GH13 (1): VF2049+VF2050 [AAW86544.1]
CBM48+GH13 (2): VFA0808 [AAW87878.1]; VFA0801 [AAW87871.1]
CBM50 (1): VF1247 (LtgE;VF_1247) [AAW85742.1]
CBM50+CBM50+CBM50 (1): VF_2326 [AAW86821.1]